# Clade-specific metabolism > Brassicaceae > glucosinolate biosynthesis > methylthioalkylmalate isomerase heterodimer > small subunit

Organism: Erigeron canadensis
Source: MapMan bin assignment (PLAZA 5.0)

Genes assigned to this bin (1):
- ECA240G2077

Identifier: 30.1.1.3.2
Parent bin: Clade-specific metabolism > Brassicaceae > glucosinolate biosynthesis > methylthioalkylmalate isomerase heterodimer
